Entner-Doudoroff pathway III (semi-phosphorylative) in Corynebacterium pseudopelargi
Subsystem of Corynebacterium-Pseudopelargi (paromita98/RECONSTRUCTION-OF-GENOME-SCALE-METABOLIC-MODEL), a genome-scale metabolic model of Corynebacterium pseudopelargi. It holds 12 reactions and 5 genes.

1. 2-phospho-D-glycerate hydro-lyase (phosphoenolpyruvate-forming), EC 4.2.1.11
   2-Phospho-D-glycerate <=> H2O + Phosphoenolpyruvate  (cytosol)
   Genes: NZ_CP033898_1_1588086_1586815

2. ATP:pyruvate 2-O-phosphotransferase, EC 2.7.1.40
   H+ + ADP + Phosphoenolpyruvate => Pyruvate + ATP  (cytosol)
   Genes: NZ_CP033898_1_867571_868974

3. D-4-Hydroxy-2-oxoglutarate glyoxylate-lyase, EC 4.1.1.112, 4.1.1.3, 7.2.4.2
   (2R)-2-hydroxy-4-oxopentanedioate <=> Pyruvate + Glyoxalate  (cytosol)
   Genes: NZ_CP033898_1_1766425_1764956 or NZ_CP033898_1_1857706_1854335

4. GTP:pyruvate 2-O-phosphotransferase, EC 2.7.1.40
   H+ + Phosphoenolpyruvate + GDP => Pyruvate + GTP  (cytosol)
   Genes: NZ_CP033898_1_867571_868974

5. CTP:pyruvate 2-O-phosphotransferase, EC 2.7.1.40
   H+ + Phosphoenolpyruvate + CDP => Pyruvate + CTP  (cytosol)
   Genes: NZ_CP033898_1_867571_868974

6. UTP:pyruvate 2-O-phosphotransferase, EC 2.7.1.40
   H+ + UDP + Phosphoenolpyruvate => Pyruvate + UTP  (cytosol)
   Genes: NZ_CP033898_1_867571_868974

7. ITP:pyruvate 2-O-phosphotransferase, EC 2.7.1.40
   H+ + Phosphoenolpyruvate + IDP => Pyruvate + ITP  (cytosol)
   Genes: NZ_CP033898_1_867571_868974

8. dATP:pyruvate 2-O-phosphotransferase, EC 2.7.1.40
   H+ + Phosphoenolpyruvate + dADP => Pyruvate + dATP  (cytosol)
   Genes: NZ_CP033898_1_867571_868974

9. dGTP:pyruvate 2-O-phosphotransferase, EC 2.7.1.40
   H+ + Phosphoenolpyruvate + dGDP => Pyruvate + dGTP  (cytosol)
   Genes: NZ_CP033898_1_867571_868974

10. NTP:pyruvate O2-phosphotransferase, EC 2.7.1.40
   H+ + Phosphoenolpyruvate + NDP => Pyruvate + NTP  (cytosol)
   Genes: NZ_CP033898_1_867571_868974

11. 2-Phospho-D-glycerate 2,3-phosphomutase, EC 5.4.2.11, 3.1.3.13
   2-Phospho-D-glycerate <=> 3-Phosphoglycerate  (cytosol)
   Genes: NZ_CP033898_1_2128075_2127377

12. 3-Phospho-D-erythronate hydro-lyase, EC 4.2.1.11
   3-Phospho-D-erythronate <=> H2O + Phosphoenol-4-deoxy-3-tetrulosonate  (cytosol)
   Genes: NZ_CP033898_1_1588086_1586815